Riboflavin metabolism - Vreelandella sp. SM1641
KEGG pathway vrs00740
Organism: Vreelandella sp. SM1641 (Prokaryotes > Bacteria > other Gammaproteobacteria > Vreelandella)
Genes are placed on KEGG's reference pathway by orthology. The organism may not use every step.
Class: Metabolism > Metabolism of cofactors and vitamins

[Riboflavin biosynthesis, plants and bacteria, GTP => riboflavin/FMN/FAD (module M00125, complete in this genome)]
Step 1: GTP => 2,5-Diamino-6-(5-phospho-D-ribosylamino)pyrimidin-4(3H)-one. GTP + 4 H2O <=> Formate + 2,5-Diamino-6-(5-phospho-D-ribosylamino)pyrimidin-4(3H)-one + 2 Orthophosphate (R00425, EC 3.5.4.25). Catalysed by GTP cyclohydrolase II: ribA (V8F66_05465), ribA (V8F66_20240); 3,4-dihydroxy 2-butanone 4-phosphate synthase / GTP cyclohydrolase II: ribBA (V8F66_06655).
Step 2: 2,5-Diamino-6-(5-phospho-D-ribosylamino)pyrimidin-4(3H)-one => 5-Amino-6-(5'-phosphoribosylamino)uracil. 2,5-Diamino-6-(5-phospho-D-ribosylamino)pyrimidin-4(3H)-one + H2O <=> 5-Amino-6-(5'-phosphoribosylamino)uracil + Ammonia (R03459, EC 3.5.4.26). Catalysed by diaminohydroxyphosphoribosylaminopyrimidine deaminase / 5-amino-6-(5-phosphoribosylamino)uracil reductase: V8F66_05460, ribD (V8F66_06650).
Step 3: 5-Amino-6-(5'-phosphoribosylamino)uracil => 5-Amino-6-(5'-phospho-D-ribitylamino)uracil. 5-Amino-6-(5'-phospho-D-ribitylamino)uracil + NADP+ <=> 5-Amino-6-(5'-phosphoribosylamino)uracil + NADPH + H+ (R03458, EC 1.1.1.193). Catalysed by diaminohydroxyphosphoribosylaminopyrimidine deaminase / 5-amino-6-(5-phosphoribosylamino)uracil reductase: V8F66_05460, ribD.
Step 4: 5-Amino-6-(5'-phospho-D-ribitylamino)uracil => 5-Amino-6-(1-D-ribitylamino)uracil. 5-Amino-6-(5'-phospho-D-ribitylamino)uracil + H2O <=> 5-Amino-6-(1-D-ribitylamino)uracil + Orthophosphate (R07280, EC 3.1.3.104). Catalysed by FMN hydrolase / 5-amino-6-(5-phospho-D-ribitylamino)uracil phosphatase: V8F66_20590.
Step 5: New starting compound: D-Ribulose 5-phosphate => L-3,4-Dihydroxybutan-2-one 4-phosphate. D-Ribulose 5-phosphate <=> L-3,4-Dihydroxybutan-2-one 4-phosphate + Formate (R07281, EC 4.1.99.12). Catalysed by 3,4-dihydroxy 2-butanone 4-phosphate synthase / GTP cyclohydrolase II: ribBA.
Step 6: 5-Amino-6-(1-D-ribitylamino)uracil + L-3,4-Dihydroxybutan-2-one 4-phosphate => 6,7-Dimethyl-8-(D-ribityl)lumazine. 5-Amino-6-(1-D-ribitylamino)uracil + L-3,4-Dihydroxybutan-2-one 4-phosphate <=> 6,7-Dimethyl-8-(D-ribityl)lumazine + 2 H2O + Orthophosphate (R04457, EC 2.5.1.78). Catalysed by 6,7-dimethyl-8-ribityllumazine synthase: ribE (V8F66_06660), V8F66_18415.
Step 7: 6,7-Dimethyl-8-(D-ribityl)lumazine => Riboflavin. 2 6,7-Dimethyl-8-(D-ribityl)lumazine <=> Riboflavin + 5-Amino-6-(1-D-ribitylamino)uracil (R00066, EC 2.5.1.9). Catalysed by riboflavin synthase: V8F66_11815.
Step 8: Riboflavin => FMN. ATP + Riboflavin <=> ADP + FMN (R00549, EC 2.7.1.26). Catalysed by riboflavin kinase / FMN adenylyltransferase: ribF (V8F66_17605).
Step 9: FMN => FAD. ATP + FMN <=> Diphosphate + FAD (R00161, EC 2.7.7.2). Catalysed by riboflavin kinase / FMN adenylyltransferase: ribF.

[Further reactions]
FMN => Riboflavin. FMN + H2O <=> Riboflavin + Orthophosphate (R00548, EC 3.1.3.102). Catalysed by FMN hydrolase / 5-amino-6-(5-phospho-D-ribitylamino)uracil phosphatase: V8F66_20590.
Riboflavin => Reduced riboflavin. Reduced riboflavin + NADP+ <=> Riboflavin + NADPH + H+ (R05707, EC 1.5.1.41). Catalysed by NAD(P)H-flavin reductase: V8F66_02560.
FMN => Reduced FMN. Reduced FMN + NAD+ <=> FMN + NADH + H+ (R05705, EC 1.5.1.36, 1.5.1.41). Catalysed by NAD(P)H-flavin reductase: V8F66_02560; 4-hydroxyphenylacetate 3-hydroxylase, reductase component: V8F66_20905.
Reduced FMN => Dimethylbenzimidazole. Reduced FMN + Oxygen <=> Dimethylbenzimidazole + D-Erythrose 4-phosphate + H2O (R09083, EC 1.13.11.79). Catalysed by 5,6-dimethylbenzimidazole synthase: bluB (V8F66_14730).
Dimethylallyl phosphate + Reduced FMN => Prenylated FMNH2. Dimethylallyl phosphate + Reduced FMN <=> Prenylated FMNH2 + Orthophosphate (R11225, EC 2.5.1.129). Catalysed by flavin prenyltransferase: V8F66_12320.
FMN => Reduced FMN. Reduced FMN + NADP+ <=> FMN + NADPH + H+ (R05706, EC 1.5.1.38). Catalysed by FMN reductase (NADPH): nfsA (V8F66_14365).
Riboflavin => Reduced riboflavin. Reduced riboflavin + NAD+ <=> Riboflavin + NADH + H+ (R09750, EC 1.5.1.36, 1.5.1.41). Catalysed by NAD(P)H-flavin reductase: V8F66_02560; 4-hydroxyphenylacetate 3-hydroxylase, reductase component: V8F66_20905.
FAD => FADH2. FADH2 + NAD+ <=> FAD + NADH + H+ (R09748, EC 1.5.1.36). Catalysed by 4-hydroxyphenylacetate 3-hydroxylase, reductase component: V8F66_20905.
Dimethylallyl diphosphate => Dimethylallyl phosphate. Dimethylallyl diphosphate + H2O <=> Dimethylallyl phosphate + Orthophosphate (R12896, EC 3.6.1.-). Catalysed by ADP-ribose diphosphatase: V8F66_07775.
Prenol => Dimethylallyl phosphate. Prenol + ATP <=> Dimethylallyl phosphate + ADP (R12897, EC 2.7.1.-). Catalysed by hydroxyethylthiazole kinase: thiM (V8F66_00910).

[Modules complete in this genome]
Riboflavin biosynthesis, plants and bacteria, GTP => riboflavin/FMN/FAD (M00125)
